Organism: Steinernema glaseri. Proteins placed by automatic annotation (unreviewed entries).

Other members. Genes: A0A1I7Y8T4, A0A1I7YG09

Pathway: alginate biosynthesis (glycan biosynthesis) in Steinernema glaseri.
